Starch and sucrose metabolism - Kiritimatiella glycovorans
KEGG pathway vbl00500
Organism: Kiritimatiella glycovorans (Prokaryotes > Bacteria > Kiritimatiellota > Kiritimatiella)
The steps and any description are KEGG's general ones. This genome's genes are matched to them by orthology.
Class: Metabolism > Carbohydrate metabolism

Glycogen biosynthesis, glucose-1P => glycogen/starch (module M00854, complete in this genome):
(1) D-Glucose 1-phosphate => UDP-glucose. Reaction R00289. No gene is listed for this step.
(2) UDP-glucose => Amylose. Reaction R00292. No gene is listed for this step.
(3) From the substrate of step 1: D-Glucose 1-phosphate => ADP-glucose. ATP + D-Glucose 1-phosphate <=> Diphosphate + ADP-glucose (R00948, EC 2.7.7.27). Catalysed by glucose-1-phosphate adenylyltransferase: glgC (L21SP4_01507).
(4) ADP-glucose => Amylose. ADP-glucose + Amylose <=> ADP + Amylose (R02421, EC 2.4.1.21). Catalysed by starch synthase: glgA_1 (L21SP4_00493), glgA_2 (L21SP4_01037).
(5) Amylose <=> Starch (R02110, EC 2.4.1.18). Catalysed by 1,4-alpha-glucan branching enzyme: glgB (L21SP4_00494).

Further reactions:
  Starch => D-Glucose 1-phosphate. Starch + Orthophosphate <=> Amylose + D-Glucose 1-phosphate (R02111, EC 2.4.1.1). Catalysed by glycogen phosphorylase: malP_1 (L21SP4_00492), malP_2 (L21SP4_01270).
  D-Glucose => D-Glucose 6-phosphate. ATP + D-Glucose <=> ADP + D-Glucose 6-phosphate (R00299, EC 2.7.1.2). Catalysed by glucokinase: L21SP4_00296, L21SP4_02182.
  alpha,alpha-Trehalose => D-Glucose + beta-D-Glucose 1-phosphate. alpha,alpha-Trehalose + Orthophosphate <=> D-Glucose + beta-D-Glucose 1-phosphate (R02727, EC 2.4.1.64). Catalysed by alpha,alpha-trehalose phosphorylase: treP (L21SP4_00070).
  D-Glucose 6-phosphate <=> D-Fructose 6-phosphate (R00771, EC 5.3.1.9). Catalysed by glucose-6-phosphate isomerase: pgi (L21SP4_00854).
  D-Glucose 1-phosphate + ADP-glucose => alpha-Maltose 1-phosphate. ADP-glucose + D-Glucose 1-phosphate <=> ADP + alpha-Maltose 1-phosphate (R11530, EC 2.4.1.342). Catalysed by alpha-maltose-1-phosphate synthase: epsD (L21SP4_00635).
  alpha-Maltose 1-phosphate => Amylose. alpha-Maltose 1-phosphate + Amylose(n) <=> Orthophosphate + Amylose(n+2) (R09994, EC 2.4.99.16). Catalysed by starch synthase (maltosyl-transferring): glgE2 (L21SP4_00491).
  Cellobiose => D-Glucose. Cellobiose + H2O <=> 2 D-Glucose (R00306, EC 3.2.1.21). Catalysed by beta-glucosidase: L21SP4_00373.
  Cellodextrin => Cellobiose + D-Glucose. Cellodextrin + (n-2) H2O <=> (n-2) D-Glucose + Cellobiose (R02887, EC 3.2.1.21). Catalysed by beta-glucosidase: L21SP4_00373.
  Maltose => D-Glucose. Maltose + H2O <=> 2 D-Glucose (R00028, EC 3.2.1.20). Catalysed by alpha-glucosidase: L21SP4_00604, treS (L21SP4_01490), yicI (L21SP4_00780), treA (L21SP4_02455).
  UDP-glucose => Sucrose 6'-phosphate. UDP-glucose + D-Fructose 6-phosphate <=> UDP + Sucrose 6'-phosphate (R00766, EC 2.4.1.14). Catalysed by sucrose-phosphate synthase: L21SP4_02013.
  Sucrose => D-Glucose + D-Fructose. Sucrose + H2O <=> D-Fructose + D-Glucose (R00801, EC 3.2.1.20). Catalysed by alpha-glucosidase: L21SP4_00604, treS, yicI, treA.
  D-Fructose => D-Fructose 6-phosphate. ATP + D-Fructose <=> ADP + D-Fructose 6-phosphate (R00760, EC 2.7.1.4). Catalysed by fructokinase: L21SP4_02014.
  D-Fructose + UDP-glucose => Sucrose. UDP-glucose + D-Fructose <=> UDP + Sucrose (R00806, EC 2.4.1.13). Catalysed by sucrose synthase: L21SP4_02012.
  Sucrose <=> D-Fructose + D-Glucose 1-phosphate. Sucrose + Orthophosphate <=> D-Fructose + D-Glucose 1-phosphate (R00803, EC 2.4.1.7). Catalysed by sucrose phosphorylase: gtfA (L21SP4_02131).
  beta-D-Glucoside => D-Glucose. beta-D-Glucoside + H2O <=> D-Glucose + ROH (R03527, EC 3.2.1.21). Catalysed by beta-glucosidase: L21SP4_00373.

Modules complete in this genome:
  Glycogen biosynthesis, glucose-1P => glycogen/starch (M00854)
